Organism: Lachnoclostridium phytofermentans ISDg, genome GCF_000018685.1 (Clostridia); 7 of 12 orthologous groups of one pathway present.

- ModA, ABC-type molybdate transport system, periplasmic component (COG0725): CPHY_RS07725 (WP_012199510.1, 292 aa)
- ModB, ABC-type molybdate transport system, permease component (COG4149): CPHY_RS07730 (WP_012199511.1, 221 aa)
- MoaA, GTP 3',8-cyclase MoaA (COG2896; EC 4.1.99.22): CPHY_RS07715 (WP_012199508.1, 332 aa)
- MoaC, Molybdenum cofactor biosynthesis enzyme MoaC (COG0315; EC 4.6.1.17): CPHY_RS07710 (WP_157668782.1, 159 aa)
- ThiF, Molybdopterin biosynthesis adenylyltransferase (COG0476; EC 2.7.7.80): CPHY_RS21040 (WP_012201575.1, 456 aa)
- MoeA, Molybdopterin Mo-transferase (COG0303; EC 2.10.1.1): CPHY_RS07705 (WP_012199506.1, 341 aa)
- MoaB, Molybdopterin adenylyltransferase MoaB/MogA (COG0521; EC 2.7.7.75): CPHY_RS07720 (WP_012199509.1, 310 aa)
Not found in this genome: ModC (COG4148), MoaE (COG0314), MoaD (COG1977), MobA (COG0746), MobB (COG1763)

Pathway or system: Molybdopterin biosynthesis.
